Organism: Penicillium roqueforti FM164. Proteins placed by automatic annotation (unreviewed entries).

Member: phosphatidylethanolamine N-methyltransferase (EC 2.1.1.17). Genes: cho2 (PROQFM164_S02g001302, W6QNC5)
  a 1,2-diacyl-sn-glycero-3-phosphoethanolamine + S-adenosyl-L-methionine = a 1,2-diacyl-sn-glycero-3-phospho-N-methylethanolamine + S-adenosyl-L-homocysteine + H(+) [RHEA:11164]
Member: phosphatidyl-N-methylethanolamine N-methyltransferase (EC 2.1.1.71). Genes: OPI3 (PROQFM164_S02g000205, W6Q236)
  a 1,2-diacyl-sn-glycero-3-phospho-N-methylethanolamine + S-adenosyl-L-methionine = a 1,2-diacyl-sn-glycero-3-phospho-N,N-dimethylethanolamine + S-adenosyl-L-homocysteine + H(+) [RHEA:32735]
  a 1,2-diacyl-sn-glycero-3-phospho-N,N-dimethylethanolamine + S-adenosyl-L-methionine = a 1,2-diacyl-sn-glycero-3-phosphocholine + S-adenosyl-L-homocysteine + H(+) [RHEA:32739]

Pathway: phosphatidylcholine biosynthesis (phospholipid metabolism) in Penicillium roqueforti FM164.
